A KEGG organism pathway
Organism: Mycolicibacterium senegalense (Prokaryotes > Bacteria > Actinomycetota > Mycolicibacterium)
Genes are placed on KEGG's reference pathway by orthology. The organism may not use every step.

Reactions:
  2,5-Dioxopentanoate => 2-Oxoglutarate. 2,5-Dioxopentanoate + NADP+ + H2O <=> 2-Oxoglutarate + NADPH + H+ (R00264, EC 1.2.1.26). Catalysed by 2,5-dioxopentanoate dehydrogenase: K3U95_26145.
  L-Alanine <=> D-Alanine (R00401, EC 5.1.1.1). Catalysed by alanine racemase: alr (K3U95_07065).
  D-Alanine => D-Alanyl-D-alanine. ATP + 2 D-Alanine <=> ADP + Orthophosphate + D-Alanyl-D-alanine (R01150, EC 6.3.2.4). Catalysed by D-alanine-D-alanine ligase: K3U95_18250.
  D-Glutamine => D-Glutamate. D-Glutamine + H2O <=> D-Glutamate + Ammonia (R01579, EC 3.5.1.2). Catalysed by phosphoribosylformylglycinamidine synthase subunit PurQ / glutaminase: purQ (K3U95_24560).
  D-Glutamate => UDP-N-acetylmuramoyl-L-alanyl-D-glutamate. ATP + UDP-N-acetylmuramoyl-L-alanine + D-Glutamate <=> ADP + Orthophosphate + UDP-N-acetylmuramoyl-L-alanyl-D-glutamate (R02783, EC 6.3.2.9). Catalysed by UDP-N-acetylmuramoylalanine--D-glutamate ligase: murD (K3U95_15425).
  L-Glutamate <=> D-Glutamate (R00260, EC 5.1.1.3). Catalysed by glutamate racemase: murI (K3U95_08770).
  D-Phenylalanine => Phenylpyruvate. D-Phenylalanine + H2O + Quinone <=> Phenylpyruvate + Ammonia + Hydroquinone (R01374, EC 1.4.5.1). Catalysed by D-amino-acid dehydrogenase: K3U95_27005.
  LL-2,6-Diaminoheptanedioate <=> meso-2,6-Diaminoheptanedioate (R02735, EC 5.1.1.7). Catalysed by diaminopimelate epimerase: dapF (K3U95_17015).
  meso-2,6-Diaminoheptanedioate => L-Lysine. meso-2,6-Diaminoheptanedioate <=> L-Lysine + CO2 (R00451, EC 4.1.1.20). Catalysed by diaminopimelate decarboxylase: lysA (K3U95_22585), lysA (K3U95_08515).

Name of this pathway: D-Amino acid metabolism - Mycolicibacterium senegalense
KEGG pathway msen00470
Class: Metabolism > Metabolism of other amino acids
